Target: Ube2d2
Organism: Rattus norvegicus (translated from human by orthology)
Identifier: P62839
Protein name: Ubiquitin-conjugating enzyme E2 D2

Regulation collected from pathway and interaction resources:
- Pex2 (Peroxisome biogenesis factor 2) activates Ube2d2 [SIGNOR; PMID 19687296]
- A0A0G2JSI8 regulates transcription of Ube2d2 [HTRIdb; PMID 20610535]
- Foxp3 regulates transcription of Ube2d2 [HTRIdb; PMID 20554955]
- Binding partners, no direction known: A0A0G2JZP9 [HINT, HPRD, HuRI, IntAct, Lit-BM-17, SPIKE; PMID 14562029, 15231748, 19549727, 19690564, 32296183]; A0A0G2K8F1 [HuRI, Lit-BM-17, SPIKE; PMID 19549727, 22493164]; A0A8I5XVU7 [HINT, HuRI, IntAct, Lit-BM-17, SPIKE; PMID 19615732, 22124327, 22325355, 23287719, 26752685, 30718280, 32049508, 33961781, 19549727, 32296183, 20725033, 26186194]; A0A8I5XWR0 [HINT, Lit-BM-17; PMID 16549277, 19690564]; A0A8I5YBW4 [HINT, IntAct, Lit-BM-17, SPIKE; PMID 28625874, 29643511, 33961781, 19549727, 26186194]; A0A8I5ZY23 [HINT, SPIKE; PMID 36481767, 19549727]; A0A8I6A2Y9 [DIP, HINT, IntAct, Lit-BM-17; PMID 26789245, 17006537, 29643511, 30017913, 36631489]; A0A8I6AAL1 [BioGRID, HINT, Lit-BM-17, SPIKE; PMID 37432316, 24438103, 36395886, 36608670, 19549727]; A0A8I6APD1 [HINT, InnateDB, Lit-BM-17, SPIKE; PMID 18536714, 19224863, 33591310, 15064394, 19549727, 19690564]; A6HJD2 [HINT, Lit-BM-17; PMID 19712108, 21113135]; A6HNM3 [BioGRID, HINT; PMID 12629039, 19118899, 20122409, 26124138]; A6ISG4 [HINT, InnateDB; PMID 26488816, 27779380, 29073062, 33093067, 23402750]; A6ITH7 [BioGRID, HINT, Lit-BM-17, SPIKE; PMID 19407830, 18213395, 28763789, 31929179, 35048531, 19690564]; A6J094 [HINT, HuRI; PMID 32937373]; A6JCR8 [BioGRID, HINT; PMID 17580310, 17597759, 19250909, 28134249, 29643511, 36758106]; A6KNF0 [HINT, Lit-BM-17; PMID 25747658, 19690564]; A6KR83 [HINT, Lit-BM-17, SPIKE; PMID 21143188, 19549727]; Amfr [HINT, HPRD, Lit-BM-17, SPIKE; PMID 11724934, 29643511, 31061093, 19549727, 19690564]; Ark2c [BioGRID, HINT, Lit-BM-17; PMID 35246518, 26656854, 19690564]; Bfar [HINT, Lit-BM-17, SPIKE; PMID 21068390, 19549727]; Birc2 [HINT, Lit-BM-17; PMID 11907583, 19258326, 21113135, 21393245, 30181285, 30523153, 35027744, 36758106]; Birc7 [HINT, Lit-BM-17; PMID 16729033, 21113135, 22902369]; Btrc [HINT, HPRD; PMID 10531035, 32051583, 10918611]; Cbl [BioGRID, DIP, HINT, HPRD, IntAct, Lit-BM-17, Wang; PMID 10514377, 22266821, 15117950, 18632619, 18996392, 20675402, 22301280, 24113870, 27609087, 28791635, 29326975, 29643511, 31120930, 33617900, 33627783]; Cblb [DIP, HINT; PMID 22158902, 23851457, 29326975, 29643511]; Chfr [HINT, HuRI, Lit-BM-17, SPIKE; PMID 11807090, 11912157, 19182791, 29643511, 19549727]; Cnot4 [HINT, HPRD, Lit-BM-17, SPIKE; PMID 11823428, 15001359, 15062086, 16365295, 26575292, 19690564]; Dtx3 [HINT, SPIKE; PMID 29643511, 19549727]; Dtx3l [HINT, HPRD, Lit-BM-17, SPIKE; PMID 19818714, 12670957, 19549727]; Dzip3 [HINT, Lit-BM-17, SPIKE; PMID 18206970, 19549727]
- Binding partners, no direction known: Huwe1 [BioGRID, HINT; PMID 26393420, 35032548, 40359109, 16213503, 25723849, 26949039, 29643511, 34314700]; Ltn1 [HINT, Lit-BM-17, SPIKE; PMID 19196968, 29643511, 19690564]; Marchf5 [BioGRID, HINT; PMID 31819032, 19741096, 22308378, 23727017, 29643511, 31368599, 35459736]; Mex3c [BioGRID, HINT; PMID 30095198, 29643511]; Mid1 [HINT, HuRI, IntAct, Lit-BM-17, SPIKE; PMID 21143188, 22613722, 25207814, 25278022, 19549727, 32296183]; Mid2 [HINT, HuRI, Lit-BM-17; PMID 21143188]; Nedd4 [HINT, HPRD; PMID 16701206, 17013377, 18632619, 19193720, 23175188, 23603909, 24831002, 26263374, 26304770, 27557663, 29643511, 30287686, 33962630, 35167936, 36897111, 9182527, 9990509]; Nedd4l [HINT, Lit-BM-17; PMID 20064473, 20542005, 22496338, 23695783, 27182664, 27932573, 28972136, 29643511, 33282879, 19953087]; Nedd8 [DIP, HINT, Lit-BM-17; PMID 17206147, 32051583]; Pja1 [HINT, HPRD; PMID 12036302, 21461837, 36074076]; Pja2 [BioGRID, HINT, HPRD, Lit-BM-17, SPIKE; PMID 28345603, 12036302, 36744302, 19690564]; Rchy1 [DIP, HINT, Lit-BM-17; PMID 19043414, 17568776, 18006823, 18344599, 19483087, 20452352, 21084285, 23449389, 24367557]; Rfwd3 [Lit-BM-17, SPIKE; PMID 19549727, 19690564]; Ring1 [HINT, HuRI, IntAct, SPIKE; PMID 29643511, 19549727, 32296183]; Rlim [HINT, SPIKE; PMID 32416094, 36114200, 19549727]; Rnf10 [HINT, IntAct, Lit-BM-17, SPIKE; PMID 29643511, 33961781, 19549727, 26186194]; Rnf111 [HINT, Lit-BM-17; PMID 23530056, 26656854, 28647409, 36142504, 36831384, 19549727, 19690564]; Rnf115 [HINT, HuRI, IntAct, Lit-BM-17, SPIKE; PMID 18819927, 23418353, 33139700, 35343654, 19690564, 32296183]; Rnf11l2 [HINT, HPRD, HuRI, IntAct, Lit-BM-17, SPIKE; PMID 14562029, 15231748, 19549727, 19690564, 32296183]; Rnf125 [HINT, InnateDB; PMID 37541247, 17460044]; Rnf126 [HINT, HuRI, Lit-BM-17; PMID 22992278, 23277564, 23418353, 29643511, 32645369, 33607208, 35542047, 19549727]; Rnf14 [HINT, SPIKE; PMID 29643511, 19549727]; Rnf167 [BioGRID, HINT, SPIKE; PMID 35887194, 29643511, 33650289, 35114100, 19690564]; Rnf181 [HINT, Lit-BM-17, SPIKE; PMID 26711259, 29643511, 19690564]; Rnf185 [HINT, HuRI, IntAct; PMID 29643511, 19549727, 32296183]; Rnf2 [HINT, HuRI, IntAct, Lit-BM-17; PMID 11513855, 22902369, 29643511, 19549727, 32296183]; Rnf25 [HINT, IntAct, Lit-BM-17; PMID 14517261, 24901938, 26475854, 33961781, 19549727, 19690564, 26186194]; Rnf38 [HINT, Lit-BM-17; PMID 23973461, 25801170, 31048496, 19549727]; Rnf4 [HINT, Lit-BM-17, SPIKE; PMID 23530056, 23560854, 25960396, 27678051, 31048496, 31087003, 36758106, 19549727, 19690564]; Rnf8 [HuRI, IntAct, SPIKE; PMID 19690564, 32296183]
- Binding partners, no direction known: Rps27a [DIP, HINT, Lit-BM-17; PMID 18264111, 20152160, 22902369, 32350255]; Rspry1 [HINT, SPIKE; PMID 29643511, 19549727]; Traf6 [HINT, HuRI, IntAct, Lit-BM-17, SPIKE; PMID 29326975, 29643511, 19549727, 32296183]; Trim11 [HINT, Lit-BM-17; PMID 21143188, 36192394]; Trim17 [HINT, Lit-BM-17, SPIKE; PMID 21143188, 19549727, 22493164]; Trim23 [HINT, InnateDB; PMID 15684077, 16413270, 28681414, 20724660]; Trim25 [HINT, Lit-BM-17, SPIKE; PMID 17418098, 22350887, 27425606, 29643511, 19549727]; Trim27 [HINT, Lit-BM-17, SPIKE; PMID 21143188, 29643511, 19549727]; Trim50 [HINT, HuRI; PMID 21143188]; Trim54 [HINT, HuRI; PMID 23695783]; Trim63 [HINT, SPIKE; PMID 21764995, 23695783, 19549727]; Uba52l1 [DIP, HINT, Lit-BM-17; PMID 18264111, 20152160, 22902369]; Ubb [DIP, HINT, Lit-BM-17; PMID 18264111, 20152160, 22902369, 26656854, 26789245, 28553961, 28681414, 30523153, 33450248, 33961781]; Ubc [DIP, HINT, Lit-BM-17; PMID 18264111, 20152160, 22902369, 12524449, 20064473, 22325355, 22496338, 23851457, 23955022, 25801170, 27182664, 28190767, 30287686, 30884854, 32051583, 32350255, 32416094, 34642328, 35246518, 36831384]; Ube2d2 [BioGRID, HINT, HPRD; PMID 22582951, 15062086, 16365295, 20061386, 20484052, 23851457, 26656854, 32350255, 35048531, 37993255, 10848595]; Ube4b [DIP, HINT; PMID 20696396, 21317885, 25801170, 29326975, 35669517, 36865087]; Ubtd1 [HINT, HuRI, IntAct, Lit-BM-17; PMID 24211586, 33961781, 32296183]; Wwp1 [BioGRID, HINT; PMID 29518962, 25723849]; Xiap [HINT, Lit-BM-17, SPIKE; PMID 11724934, 21113135, 23259674, 25801170, 27569044, 29020630, 12525502, 19549727]; Znrf1 [HINT, HuRI, IntAct, Lit-BM-17, SPIKE; PMID 29626159, 19549727, 19690564, 32296183]